Clusters of the STRING functional association network
Organism: Streptomyces canus
Each line gives the genes, then the name.

KUN72726.1, KUN67502.1, KUN63278.1, KUN58040.1, KUN57413.1 -> Short chain dehydrogenase, and Short-chain dehydrogenase/reductase, conserved site
KUN74538.1, KUN74539.1, KUN74540.1, KUN73478.1, KUN73098.1, KUN73432.1, KUN73099.1, KUN73100.1, KUN73216.1, KUN71293.1, KUN64901.1 -> Mixed, incl. Phage shock protein, PspC, N-terminal, and Domain of unknown function DUF4190
KUN73478.1, KUN73432.1, KUN73099.1, KUN71293.1, KUN64901.1 -> Phage shock protein, PspC, N-terminal, and Mycobacterial 4 TMS phage holin, superfamily IV
KUN71272.1, KUN71330.1, KUN71273.1, KUN71274.1, KUN71275.1 -> Mixed, incl. Queuosine metabolic process, and Pilus
KUN71078.1, KUN71079.1, KUN71080.1, KUN71081.1, KUN71082.1 -> Mixed, incl. Nitrate and nitrite sensing, and Bacterial extracellular solute-binding protein
